One subsystem of 1578165.6 (emmamglass/ProbioticsAndWomensHealth), a genome-scale metabolic model of Mycobacteroides saopaulense: 21 reactions and 75 genes.
The model file names no subsystems; reactions are grouped by the subsystem or pathway that their identifiers have in BiGG, VMH, KEGG or MetaCyc, so a group may be only a fragment of its pathway.
Gene identifiers with a prefix, such as msal:DSM43276_04344, appear to be sequence matches in KEGG and can belong to other species.

1. 3-Hydroxy-2-methylpropanoate:NAD+ oxidoreductase, EC 1.1.1.31, 1.1.1.35
   (2R)-3-hydroxy-2-methylpropanoate + NAD <=> (2S)-2-methyl-3-oxopropanoate + NADH + H+  (cytosol)
   Genes: msal:DSM43276_04344 or slau:SLA_6496 or mbo:BQ2027_MB0793 or msao:MYCSP_03540 or blut:EW640_11700 or msao:MYCSP_05225 or bpm:BURPS1710b_0030

2. Methylmalonate-Semialdehyde Dehydrogenase (Acylating), EC 1.2.1.27
   NAD + CoA + (2S)-2-methyl-3-oxopropanoate <=> NADH + CO2 + Propionyl-CoA  (cytosol)
   Genes: msao:MYCSP_05240

3. Propionyl-Coa Carboxylase, EC 6.4.1.3
   ATP + Propionyl-CoA + H2CO3 => D-methylmalonyl-CoA + ADP + Phosphate + H+  (cytosol)
   Genes: msao:MYCSP_21135 or cpeg:CPELA_00985 or msao:MYCSP_04650 or msao:MYCSP_08120 or msao:MYCSP_16695 or msao:MYCSP_12640 or msao:MYCSP_16780

4. Methylmalonyl-Coa Epimerase, EC 5.1.99.1
   L-methylmalonyl-CoA <=> D-methylmalonyl-CoA  (cytosol)
   Genes: pcaf:DSC91_002430 or exm:U719_02820 or msao:MYCSP_06490 or mmc:Mmcs_2857

5. Acetyl-Coa C-Acyltransferase, EC 2.3.1.16, 2.3.1.9
   2-Methylacetoacetyl-CoA + CoA <=> Acetyl-CoA + Propionyl-CoA  (cytosol)
   Genes: msao:MYCSP_15905 or msao:MYCSP_03840 or msao:MYCSP_04240 or msao:MYCSP_01660 or msao:MYCSP_08075

6. (R)-Methylmalonyl-Coa Coa-Carbonylmutase, EC 5.4.99.2
   L-methylmalonyl-CoA <=> Succinyl-CoA  (cytosol)
   Genes: msao:MYCSP_12070 or msao:MYCSP_12065

7. (S)-3-Hydroxyisobutyryl-CoA hydro-lyase, EC 4.2.1.17
   Methacrylyl-CoA + H2O <=> (S)-3-Hydroxyisobutyryl-CoA  (cytosol)
   Genes: msao:MYCSP_17820 or msao:MYCSP_04035 or msao:MYCSP_17830 or msao:MYCSP_05220 or dex:HWD60_13890 or msao:MYCSP_06655 or msao:MYCSP_12185 or msao:MYCSP_03460 or msao:MYCSP_04640 or msao:MYCSP_03540 or mcv:BN43_60020 or msao:MYCSP_22265 or msao:MYCSP_21395 or msao:MYCSP_05230 or msao:MYCSP_15290 or msao:MYCSP_21305 or mab:MAB_4164 or msao:MYCSP_02600 or msao:MYCSP_03450 or msao:MYCSP_14185

8. Unsaturated Acyl-Coa Hydratase, EC 4.2.1.17
   2-methyl-3-hydroxy-butyryl-CoA <=> Tiglyl-CoA + H2O  (cytosol)
   Genes: msao:MYCSP_17820 or msao:MYCSP_04035 or msao:MYCSP_17830 or msao:MYCSP_05220 or dex:HWD60_13890 or msao:MYCSP_06655 or msao:MYCSP_12185 or msao:MYCSP_03460 or msao:MYCSP_04640 or msao:MYCSP_03540 or mcv:BN43_60020 or msao:MYCSP_22265 or msao:MYCSP_21395 or msao:MYCSP_05230 or msao:MYCSP_15290 or msao:MYCSP_21305 or mab:MAB_4164 or msao:MYCSP_02600 or msao:MYCSP_03450 or msao:MYCSP_14185

9. Isovaleryl-Coa Dehydrogenase, EC 1.3.8.4, 1.3.99.10, 1.3.99.3
   Isovaleryl-CoA + FAD <=> FADH2 + Dimethylacryloyl-CoA  (cytosol)
   Genes: rca:Rcas_1889 or msao:MYCSP_01415 or msao:MYCSP_22455 or msao:MYCSP_04660 or msao:MYCSP_16100 or rpa:RPA1710 or rpa:RPA1709 or rpc:RPC_2197 or msao:MYCSP_01070 or mche:BB28_17780 or psee:FRP1_20730 or rha:RHA1_ro10306 or msao:MYCSP_16735 or psey:GU243_03785 or msao:MYCSP_08070 or rpt:Rpal_1908 or cuh:BJN34_31060 or bbet:F8237_09150 or fre:Franean1_4497

10. Enoyl-Coa Hydratase, 3-Hydroxyisovaleryl-Coa Forming, EC 4.2.1.17
   H2O + Dimethylacryloyl-CoA <=> 3-Hydroxyisovaleryl-CoA  (cytosol)
   Genes: msao:MYCSP_17820 or msao:MYCSP_04035 or msao:MYCSP_17830 or msao:MYCSP_05220 or dex:HWD60_13890 or msao:MYCSP_06655 or msao:MYCSP_12185 or msao:MYCSP_03460 or msao:MYCSP_04640 or msao:MYCSP_03540 or mcv:BN43_60020 or msao:MYCSP_22265 or msao:MYCSP_21395 or msao:MYCSP_05230 or msao:MYCSP_15290 or msao:MYCSP_21305 or mab:MAB_4164 or msao:MYCSP_02600 or msao:MYCSP_03450 or msao:MYCSP_14185

11. Beta-Methylcrotonyl-Coa Carboxylase, EC 6.4.1.4
   ATP + H2CO3 + Dimethylacryloyl-CoA => 3-Methylglutaconyl-CoA + ADP + Phosphate + H+  (cytosol)
   Genes: pbf:CFX0092_A2467 or msao:MYCSP_21140

12. (2S,3S)-3-hydroxy-2-methylbutanoyl-CoA:NAD+ oxidoreductase, EC 1.1.1.178, 1.1.1.35
   NAD + 2-methyl-3-hydroxy-butyryl-CoA <=> NADH + H+ + 2-Methylacetoacetyl-CoA  (cytosol)
   Genes: sale:EPH95_16455 or msao:MYCSP_03540

13. L-3-Amino-isobutanoate:2-oxoglutarate aminotransferase, EC 2.6.1.22
   2-Oxoglutarate + L-3-Amino-isobutyrate <=> L-Glutamate + 3-Oxo-2-methylpropanoate  (cytosol)
   Genes: msao:MYCSP_19700

14. Valine Transaminase, EC 2.6.1.42, 2.6.1.6
   2-Oxoglutarate + L-Valine <=> L-Glutamate + 3-Methyl-2-oxobutanoate  (cytosol)
   Genes: msao:MYCSP_08510

15. Isoleucine Transaminase, EC 2.6.1.42
   L-Isoleucine + 2-Oxoglutarate <=> L-Glutamate + 3MOP  (cytosol)
   Genes: msao:MYCSP_08510

16. BRANCHED-CHAINAMINOTRANSFERLEU-RXN, EC 2.6.1.42, 2.6.1.6, 2.6.1.67
   L-Leucine + 2-Oxoglutarate <=> L-Glutamate + 4MOP  (cytosol)
   Genes: msao:MYCSP_08510

17. 3-methyl-2-oxobutanoate dehydrogenase, 4-Methyl-2-oxopentanoate transforming, EC 1.2.4.4
   4MOP + TPP + H+ <=> 3-Methyl-1-hydroxybutyl-TPP + CO2  (cytosol)
   Genes: sta:STHERM_c19760

18. 3-methyl-2-oxobutanoate dehydrogenase, 3-Methyl-2-oxopentanoate transforming, EC 1.2.4.4
   3MOP + TPP + H+ <=> 2-Methyl-1-hydroxybutyl-TPP + CO2  (cytosol)
   Genes: sta:STHERM_c19760

19. 3-methyl-2-oxobutanoate dehydrogenase, EC 1.2.4.4
   TPP + H+ + 3-Methyl-2-oxobutanoate <=> CO2 + 2-Methyl-1-hydroxypropyl-TPP  (cytosol)
   Genes: sta:STHERM_c19760

20. 3-methyl-2-oxobutanoate dehydrogenase, 2-Methyl-1-hydroxypropyl-ThPP transforming, EC 1.2.4.4
   2-Methyl-1-hydroxypropyl-TPP + Lipoamide <=> TPP + S-(2-Methylpropionyl)-dihydrolipoamide  (cytosol)
   Genes: sta:STHERM_c19760

21. (S)-Methylmalonate semialdehyde:NAD+ oxidoreductase, EC 1.2.1.3
   3-Oxo-2-methylpropanoate + H2O + NAD <=> Methylmalonate + NADH + 2 H+  (cytosol)
   Genes: msao:MYCSP_20905 or msao:MYCSP_16810 or gdi:GDI0461 or msao:MYCSP_21480 or msao:MYCSP_05380

Genes: msal:DSM43276_04344, slau:SLA_6496, mbo:BQ2027_MB0793, msao:MYCSP_03540, blut:EW640_11700, msao:MYCSP_05225, bpm:BURPS1710b_0030, msao:MYCSP_12070, msao:MYCSP_12065, msao:MYCSP_21135, cpeg:CPELA_00985, msao:MYCSP_04650, msao:MYCSP_08120, msao:MYCSP_16695, msao:MYCSP_12640, msao:MYCSP_16780, pcaf:DSC91_002430, exm:U719_02820, msao:MYCSP_06490, mmc:Mmcs_2857, msao:MYCSP_15905, msao:MYCSP_03840, msao:MYCSP_04240, msao:MYCSP_01660, msao:MYCSP_08075, msao:MYCSP_17820, msao:MYCSP_04035, msao:MYCSP_17830, msao:MYCSP_05220, dex:HWD60_13890, msao:MYCSP_06655, msao:MYCSP_12185, msao:MYCSP_03460, msao:MYCSP_04640, mcv:BN43_60020, msao:MYCSP_22265, msao:MYCSP_21395, msao:MYCSP_05230, msao:MYCSP_15290, msao:MYCSP_21305, mab:MAB_4164, msao:MYCSP_02600, msao:MYCSP_03450, msao:MYCSP_14185, rca:Rcas_1889, msao:MYCSP_01415, msao:MYCSP_22455, msao:MYCSP_04660, msao:MYCSP_16100, rpa:RPA1710, rpa:RPA1709, rpc:RPC_2197, msao:MYCSP_01070, mche:BB28_17780, psee:FRP1_20730, rha:RHA1_ro10306, msao:MYCSP_16735, psey:GU243_03785, msao:MYCSP_08070, rpt:Rpal_1908, cuh:BJN34_31060, bbet:F8237_09150, fre:Franean1_4497, msao:MYCSP_20905, msao:MYCSP_16810, gdi:GDI0461, msao:MYCSP_21480, msao:MYCSP_05380, pbf:CFX0092_A2467, msao:MYCSP_21140, sale:EPH95_16455, msao:MYCSP_19700, msao:MYCSP_05240, sta:STHERM_c19760, msao:MYCSP_08510

Subsystem: Valine, leucine and isoleucine degradation